Tpmt
Organism: Mus musculus (translated from human by orthology)
Evidence: text mining, prediction, high-throughput screens or automatic expansion of pathway diagrams; not curated as such by hand
Identifier: A0A0R4J018

Text-mined or predicted regulation:
1. Transcription factors without a cited paper, each regulates transcription of Tpmt: Ets1, Hnf4a, Runx1, Sox2 [PAZAR, DoRothEA confidence D]